MapMan bin: RNA processing > organelle machinery > pre-mRNA splicing > mitochondrial RNA splicing > group-II intron splicing
Species: Trochodendron aralioides
Database: MapMan bin assignment (PLAZA 5.0)
Identifier: 16.11.4.2.1
Parent bin: RNA processing > organelle machinery > pre-mRNA splicing > mitochondrial RNA splicing
Child terms with annotated genes: RNA processing > organelle machinery > pre-mRNA splicing > mitochondrial RNA splicing > group-II intron splicing > splicing factor (MISF26) (2); RNA processing > organelle machinery > pre-mRNA splicing > mitochondrial RNA splicing > group-II intron splicing > splicing factor (MISF68) (1); RNA processing > organelle machinery > pre-mRNA splicing > mitochondrial RNA splicing > group-II intron splicing > splicing factor (MISF74) (1); RNA processing > organelle machinery > pre-mRNA splicing > mitochondrial RNA splicing > group-II intron splicing > type-I splicing factor (nMAT1/2) (3); RNA processing > organelle machinery > pre-mRNA splicing > mitochondrial RNA splicing > group-II intron splicing > type-II splicing factor (nMAT3/4) (2); RNA processing > organelle machinery > pre-mRNA splicing > mitochondrial RNA splicing > group-II intron splicing > RNA helicase (PMH) (2); RNA processing > organelle machinery > pre-mRNA splicing > mitochondrial RNA splicing > group-II intron splicing > splicing factor (mTERF) (1); RNA processing > organelle machinery > pre-mRNA splicing > mitochondrial RNA splicing > group-II intron splicing > trans-splicing factor (OTP43) (1); RNA processing > organelle machinery > pre-mRNA splicing > mitochondrial RNA splicing > group-II intron splicing > splicing factor (WTF9) (2); RNA processing > organelle machinery > pre-mRNA splicing > mitochondrial RNA splicing > group-II intron splicing > splicing factor (mCSF) (2); RNA processing > organelle machinery > pre-mRNA splicing > mitochondrial RNA splicing > group-II intron splicing > splicing factor (mPTH) (1)

RNA processing > organelle machinery > pre-mRNA splicing > mitochondrial RNA splicing > group-II intron splicing > splicing factor (MISF26) (2):
TAR371G0694 TAR371G0834

RNA processing > organelle machinery > pre-mRNA splicing > mitochondrial RNA splicing > group-II intron splicing > splicing factor (MISF68) (1):
- TAR626G0678

RNA processing > organelle machinery > pre-mRNA splicing > mitochondrial RNA splicing > group-II intron splicing > splicing factor (MISF74) (1):
TAR636G2081

RNA processing > organelle machinery > pre-mRNA splicing > mitochondrial RNA splicing > group-II intron splicing > type-I splicing factor (nMAT1/2) (3):
TAR375G0955, TAR383G0945, TAR629G3501

RNA processing > organelle machinery > pre-mRNA splicing > mitochondrial RNA splicing > group-II intron splicing > type-II splicing factor (nMAT3/4) (2):
TAR580G0003, TAR628G1743

RNA processing > organelle machinery > pre-mRNA splicing > mitochondrial RNA splicing > group-II intron splicing > RNA helicase (PMH) (2):
TAR627G0299, TAR629G0560

RNA processing > organelle machinery > pre-mRNA splicing > mitochondrial RNA splicing > group-II intron splicing > splicing factor (mTERF) (1):
- TAR376G0603

RNA processing > organelle machinery > pre-mRNA splicing > mitochondrial RNA splicing > group-II intron splicing > trans-splicing factor (OTP43) (1):
- TAR629G0990

RNA processing > organelle machinery > pre-mRNA splicing > mitochondrial RNA splicing > group-II intron splicing > splicing factor (WTF9) (2):
- TAR629G1014
- TAR623G1216

RNA processing > organelle machinery > pre-mRNA splicing > mitochondrial RNA splicing > group-II intron splicing > splicing factor (mCSF) (2):
- TAR376G0687
- TAR627G1024

RNA processing > organelle machinery > pre-mRNA splicing > mitochondrial RNA splicing > group-II intron splicing > splicing factor (mPTH) (1):
- TAR375G0398
